Metabolism of xenobiotics by cytochrome P450 - Panthera tigris altaica (Amur tiger)
KEGG pathway ptg00980
Organism: Panthera tigris altaica (Amur tiger) (Eukaryotes > Animals > Mammals > Carnivora)
The steps and any description are KEGG's general ones. This genome's genes are matched to them by orthology.
Class: Metabolism > Xenobiotics biodegradation and metabolism

[Reactions]
Naphthalene => (1S,2R)-Naphthalene 1,2-oxide + (1R,2S)-Naphthalene 1,2-oxide. Naphthalene + NADPH + Oxygen + H+ <=> (1R,2S)-Naphthalene 1,2-oxide + NADP+ + H2O (R07000, EC 1.14.14.1, 1.14.14.-). Catalysed by cytochrome P450 family 1 subfamily A1: 102966263; cytochrome P450 family 1 subfamily A2: 102966939; cytochrome P450 family 2 subfamily E1: 102969051; cytochrome P450 family 2 subfamily F: 102960181; cytochrome P450 family 2 subfamily S1: 102950389.
(1R,2S)-Naphthalene 1,2-oxide => (1R)-Hydroxy-(2R)-glutathionyl-1,2-dihydronaphthalene. (1R,2S)-Naphthalene 1,2-oxide + Glutathione <=> (1R)-Hydroxy-(2R)-glutathionyl-1,2-dihydronaphthalene (R07002, EC 2.5.1.18). Catalysed by glutathione S-transferase: 102949073, GSTM4 (102949366), 102949368, GSTM3 (102949663), MGST1 (102955989), GSTA2 (102958324), 102958599, 102958890, 102959987, 102960295, 102960578, 102960863, MGST2 (102962954), GSTO1 (102966922), GSTO2 (102967394), 102970472, MGST3 (102971089); prostaglandin-H2 D-isomerase / glutathione transferase: HPGDS (102970849); glutathione S-transferase kappa 1: GSTK1 (102950403); glutathione S-transferase P: GSTP1 (102964863).
(1R,2S)-Naphthalene 1,2-oxide => 1,2-Dihydronaphthalene-1,2-diol. (1R,2S)-Naphthalene 1,2-oxide + H2O <=> 1,2-Dihydronaphthalene-1,2-diol (R07013, EC 3.3.2.9). Catalysed by microsomal epoxide hydrolase: EPHX1 (102949568).
1,2-Dihydronaphthalene-1,2-diol => Naphthalene-1,2-diol. 1,2-Dihydronaphthalene-1,2-diol + NADP+ <=> Naphthalene-1,2-diol + NADPH + H+ (R07015, EC 1.3.1.20). Catalysed by dihydrodiol dehydrogenase / D-xylose 1-dehydrogenase (NADP): DHDH (102948867).
(1S,2R)-Naphthalene 1,2-oxide => (1R)-Glutathionyl-(2R)-hydroxy-1,2-dihydronaphthalene. (1S,2R)-Naphthalene 1,2-oxide + Glutathione <=> (1R)-Glutathionyl-(2R)-hydroxy-1,2-dihydronaphthalene (R07003, EC 2.5.1.18). Catalysed by glutathione S-transferase: 102949073, GSTM4, 102949368, GSTM3, MGST1, GSTA2, 102958599, 102958890, 102959987, 102960295, 102960578, 102960863, MGST2, GSTO1, GSTO2, 102970472, MGST3; prostaglandin-H2 D-isomerase / glutathione transferase: HPGDS; glutathione S-transferase kappa 1: GSTK1; glutathione S-transferase P: GSTP1.
(1S,2R)-Naphthalene 1,2-oxide => (1S)-Hydroxy-(2S)-glutathionyl-1,2-dihydronaphthalene. (1S,2R)-Naphthalene 1,2-oxide + Glutathione <=> (1S)-Hydroxy-(2S)-glutathionyl-1,2-dihydronaphthalene (R07004, EC 2.5.1.18). Catalysed by glutathione S-transferase: 102949073, GSTM4, 102949368, GSTM3, MGST1, GSTA2, 102958599, 102958890, 102959987, 102960295, 102960578, 102960863, MGST2, GSTO1, GSTO2, 102970472, MGST3; prostaglandin-H2 D-isomerase / glutathione transferase: HPGDS; glutathione S-transferase kappa 1: GSTK1; glutathione S-transferase P: GSTP1.
(1S,2R)-Naphthalene 1,2-oxide => 1,2-Dihydronaphthalene-1,2-diol. (1S,2R)-Naphthalene 1,2-oxide + H2O <=> 1,2-Dihydronaphthalene-1,2-diol (R07014, EC 3.3.2.9). Catalysed by microsomal epoxide hydrolase: EPHX1.
Naphthalene => (1S,2R)-Naphthalene 1,2-oxide + (1R,2S)-Naphthalene 1,2-oxide. Naphthalene + NADPH + Oxygen + H+ <=> (1S,2R)-Naphthalene 1,2-oxide + NADP+ + H2O (R07001, EC 1.14.14.1, 1.14.14.-). Catalysed by cytochrome P450 family 1 subfamily A1: 102966263; cytochrome P450 family 1 subfamily A2: 102966939; cytochrome P450 family 2 subfamily E1: 102969051; cytochrome P450 family 2 subfamily F: 102960181; cytochrome P450 family 2 subfamily S1: 102950389.
1-Nitronaphthalene => 1-Nitronaphthalene-5,6-oxide + 1-Nitronaphthalene-7,8-oxide. 1-Nitronaphthalene + NADPH + Oxygen + H+ <=> 1-Nitronaphthalene-7,8-oxide + NADP+ + H2O (R07021, EC 1.14.14.1, 1.14.14.-). Catalysed by cytochrome P450 family 1 subfamily A1: 102966263; cytochrome P450 family 1 subfamily A2: 102966939; cytochrome P450 family 2 subfamily E1: 102969051.
1-Nitronaphthalene-7,8-oxide => 1-Nitro-7-hydroxy-8-glutathionyl-7,8-dihydronaphthalene. 1-Nitronaphthalene-7,8-oxide + Glutathione <=> 1-Nitro-7-hydroxy-8-glutathionyl-7,8-dihydronaphthalene (R07023, EC 2.5.1.18). Catalysed by glutathione S-transferase: 102949073, GSTM4, 102949368, GSTM3, MGST1, GSTA2, 102958599, 102958890, 102959987, 102960295, 102960578, 102960863, MGST2, GSTO1, GSTO2, 102970472, MGST3; prostaglandin-H2 D-isomerase / glutathione transferase: HPGDS; glutathione S-transferase kappa 1: GSTK1; glutathione S-transferase P: GSTP1.
1-Nitronaphthalene-7,8-oxide => 1-Nitro-7-glutathionyl-8-hydroxy-7,8-dihydronaphthalene. 1-Nitronaphthalene-7,8-oxide + Glutathione <=> 1-Nitro-7-glutathionyl-8-hydroxy-7,8-dihydronaphthalene (R07024, EC 2.5.1.18). Catalysed by glutathione S-transferase: 102949073, GSTM4, 102949368, GSTM3, MGST1, GSTA2, 102958599, 102958890, 102959987, 102960295, 102960578, 102960863, MGST2, GSTO1, GSTO2, 102970472, MGST3; prostaglandin-H2 D-isomerase / glutathione transferase: HPGDS; glutathione S-transferase kappa 1: GSTK1; glutathione S-transferase P: GSTP1.
1-Nitronaphthalene-5,6-oxide => 1-Nitro-5-hydroxy-6-glutathionyl-5,6-dihydronaphthalene. 1-Nitronaphthalene-5,6-oxide + Glutathione <=> 1-Nitro-5-hydroxy-6-glutathionyl-5,6-dihydronaphthalene (R07025, EC 2.5.1.18). Catalysed by glutathione S-transferase: 102949073, GSTM4, 102949368, GSTM3, MGST1, GSTA2, 102958599, 102958890, 102959987, 102960295, 102960578, 102960863, MGST2, GSTO1, GSTO2, 102970472, MGST3; prostaglandin-H2 D-isomerase / glutathione transferase: HPGDS; glutathione S-transferase kappa 1: GSTK1; glutathione S-transferase P: GSTP1.
1-Nitronaphthalene-5,6-oxide => 1-Nitro-5-glutathionyl-6-hydroxy-5,6-dihydronaphthalene. 1-Nitronaphthalene-5,6-oxide + Glutathione <=> 1-Nitro-5-glutathionyl-6-hydroxy-5,6-dihydronaphthalene (R07026, EC 2.5.1.18). Catalysed by glutathione S-transferase: 102949073, GSTM4, 102949368, GSTM3, MGST1, GSTA2, 102958599, 102958890, 102959987, 102960295, 102960578, 102960863, MGST2, GSTO1, GSTO2, 102970472, MGST3; prostaglandin-H2 D-isomerase / glutathione transferase: HPGDS; glutathione S-transferase kappa 1: GSTK1; glutathione S-transferase P: GSTP1.
1-Nitronaphthalene-5,6-oxide => 1-Nitro-5,6-dihydroxy-dihydronaphthalene. 1-Nitronaphthalene-5,6-oxide + H2O <=> 1-Nitro-5,6-dihydroxy-dihydronaphthalene (R07027, EC 3.3.2.9). Catalysed by microsomal epoxide hydrolase: EPHX1.
1-Nitronaphthalene => 1-Nitronaphthalene-5,6-oxide + 1-Nitronaphthalene-7,8-oxide. 1-Nitronaphthalene + NADPH + Oxygen + H+ <=> 1-Nitronaphthalene-5,6-oxide + NADP+ + H2O (R07022, EC 1.14.14.1, 1.14.14.-). Catalysed by cytochrome P450 family 1 subfamily A1: 102966263; cytochrome P450 family 1 subfamily A2: 102966939; cytochrome P450 family 2 subfamily E1: 102969051.
Bromobenzene => Bromobenzene-3,4-oxide. Bromobenzene + NADPH + Oxygen + H+ <=> Bromobenzene-3,4-oxide + NADP+ + H2O (R07066, EC 1.14.14.-). Catalysed by cytochrome P450 family 2 subfamily E1: 102969051.
Bromobenzene-3,4-oxide => 3,4-Dihydro-3-hydroxy-4-S-glutathionyl bromobenzene. Bromobenzene-3,4-oxide + Glutathione <=> 3,4-Dihydro-3-hydroxy-4-S-glutathionyl bromobenzene (R07069, EC 2.5.1.18). Catalysed by glutathione S-transferase: 102949073, GSTM4, 102949368, GSTM3, MGST1, GSTA2, 102958599, 102958890, 102959987, 102960295, 102960578, 102960863, MGST2, GSTO1, GSTO2, 102970472, MGST3; prostaglandin-H2 D-isomerase / glutathione transferase: HPGDS; glutathione S-transferase kappa 1: GSTK1; glutathione S-transferase P: GSTP1.
Bromobenzene-3,4-oxide => Bromobenzene-3,4-dihydrodiol. Bromobenzene-3,4-oxide + H2O <=> Bromobenzene-3,4-dihydrodiol (R07071, EC 3.3.2.9). Catalysed by microsomal epoxide hydrolase: EPHX1.
4-Bromophenol => 4-Bromophenol-2,3-epoxide. 4-Bromophenol + NADPH + Oxygen + H+ <=> 4-Bromophenol-2,3-epoxide + NADP+ + H2O (R07075, EC 1.14.14.-). Catalysed by cytochrome P450 family 2 subfamily E1: 102969051.
Bromobenzene => Bromobenzene-2,3-oxide. Bromobenzene + NADPH + Oxygen + H+ <=> Bromobenzene-2,3-oxide + NADP+ + H2O (R07068, EC 1.14.14.-). Catalysed by cytochrome P450 family 2 subfamily E1: 102969051.
Bromobenzene-2,3-oxide => 2,3-Dihydro-2-S-glutathionyl-3-hydroxy bromobenzene. Bromobenzene-2,3-oxide + Glutathione <=> 2,3-Dihydro-2-S-glutathionyl-3-hydroxy bromobenzene (R07070, EC 2.5.1.18). Catalysed by glutathione S-transferase: 102949073, GSTM4, 102949368, GSTM3, MGST1, GSTA2, 102958599, 102958890, 102959987, 102960295, 102960578, 102960863, MGST2, GSTO1, GSTO2, 102970472, MGST3; prostaglandin-H2 D-isomerase / glutathione transferase: HPGDS; glutathione S-transferase kappa 1: GSTK1; glutathione S-transferase P: GSTP1.
Bromobenzene-2,3-oxide => Bromobenzene-2,3-dihydrodiol. Bromobenzene-2,3-oxide + H2O <=> Bromobenzene-2,3-dihydrodiol (R07072, EC 3.3.2.9). Catalysed by microsomal epoxide hydrolase: EPHX1.
Benzo[a]pyrene => Benzo[a]pyrene-4,5-oxide + Benzo[a]pyrene-9,10-oxide + Benzo[a]pyrene-7,8-oxide. Benzo[a]pyrene + NADPH + Oxygen + H+ <=> Benzo[a]pyrene-9,10-oxide + NADP+ + H2O (R07079, EC 1.14.14.1). Catalysed by cytochrome P450 family 1 subfamily A1: 102966263; cytochrome P450 family 1 subfamily B1: 102950579.
Benzo[a]pyrene-7,8-oxide => Benzo[a]pyrene-7,8-dihydrodiol. Benzo[a]pyrene-7,8-oxide + H2O <=> Benzo[a]pyrene-7,8-dihydrodiol (R07082, EC 3.3.2.9). Catalysed by microsomal epoxide hydrolase: EPHX1.
Benzo[a]pyrene-7,8-dihydrodiol => 7,8-Dihydro-7-hydroxy-8-S-glutathionyl-benzo[a]pyrene. Benzo[a]pyrene-7,8-dihydrodiol + Glutathione <=> 7,8-Dihydro-7-hydroxy-8-S-glutathionyl-benzo[a]pyrene + H2O (R07084, EC 2.5.1.18). Catalysed by glutathione S-transferase: 102949073, GSTM4, 102949368, GSTM3, MGST1, GSTA2, 102958599, 102958890, 102959987, 102960295, 102960578, 102960863, MGST2, GSTO1, GSTO2, 102970472, MGST3; prostaglandin-H2 D-isomerase / glutathione transferase: HPGDS; glutathione S-transferase kappa 1: GSTK1; glutathione S-transferase P: GSTP1.
Benzo[a]pyrene-7,8-dihydrodiol => Benzo[a]pyrene-7,8-dihydrodiol-9,10-oxide. Benzo[a]pyrene-7,8-dihydrodiol + NADPH + Oxygen + H+ <=> Benzo[a]pyrene-7,8-dihydrodiol-9,10-oxide + NADP+ + H2O (R07085, EC 1.14.14.1). Catalysed by cytochrome P450 family 1 subfamily A1: 102966263; cytochrome P450 family 1 subfamily B1: 102950579.
9-Hydroxybenzo[a]pyrene => 9-Hydroxybenzo[a]pyrene-4,5-oxide. 9-Hydroxybenzo[a]pyrene + NADPH + Oxygen + H+ <=> 9-Hydroxybenzo[a]pyrene-4,5-oxide + NADP+ + H2O (R07087, EC 1.14.14.1). Catalysed by cytochrome P450 family 1 subfamily A1: 102966263; cytochrome P450 family 1 subfamily B1: 102950579.
Benzo[a]pyrene-4,5-oxide => 4,5-Dihydro-4-hydroxy-5-S-glutathionyl-benzo[a]pyrene. Benzo[a]pyrene-4,5-oxide + Glutathione <=> 4,5-Dihydro-4-hydroxy-5-S-glutathionyl-benzo[a]pyrene (R07083, EC 2.5.1.18). Catalysed by glutathione S-transferase: 102949073, GSTM4, 102949368, GSTM3, MGST1, GSTA2, 102958599, 102958890, 102959987, 102960295, 102960578, 102960863, MGST2, GSTO1, GSTO2, 102970472, MGST3; prostaglandin-H2 D-isomerase / glutathione transferase: HPGDS; glutathione S-transferase kappa 1: GSTK1; glutathione S-transferase P: GSTP1.
Benzo[a]pyrene => Benzo[a]pyrene-4,5-oxide + Benzo[a]pyrene-9,10-oxide + Benzo[a]pyrene-7,8-oxide. Benzo[a]pyrene + NADPH + Oxygen + H+ <=> Benzo[a]pyrene-7,8-oxide + NADP+ + H2O (R07080, EC 1.14.14.1). Catalysed by cytochrome P450 family 1 subfamily A1: 102966263; cytochrome P450 family 1 subfamily B1: 102950579.
Benzo[a]pyrene => Benzo[a]pyrene-4,5-oxide + Benzo[a]pyrene-9,10-oxide + Benzo[a]pyrene-7,8-oxide. Benzo[a]pyrene + NADPH + Oxygen + H+ <=> Benzo[a]pyrene-4,5-oxide + NADP+ + H2O (R07081, EC 1.14.14.1). Catalysed by cytochrome P450 family 1 subfamily A1: 102966263; cytochrome P450 family 1 subfamily B1: 102950579.
1,1-Dichloroethylene => 2,2-Dichloroacetaldehyde. 1,1-Dichloroethylene + NADPH + Oxygen + H+ <=> 2,2-Dichloroacetaldehyde + NADP+ + H2O (R07088, EC 1.14.14.-). Catalysed by cytochrome P450 family 2 subfamily E1: 102969051.
2,2-Dichloroacetaldehyde => S-(2,2-Dichloro-1-hydroxy)ethyl glutathione. 2,2-Dichloroacetaldehyde + Glutathione <=> S-(2,2-Dichloro-1-hydroxy)ethyl glutathione (R07091, EC 2.5.1.18). Catalysed by glutathione S-transferase: 102949073, GSTM4, 102949368, GSTM3, MGST1, GSTA2, 102958599, 102958890, 102959987, 102960295, 102960578, 102960863, MGST2, GSTO1, GSTO2, 102970472, MGST3; prostaglandin-H2 D-isomerase / glutathione transferase: HPGDS; glutathione S-transferase kappa 1: GSTK1; glutathione S-transferase P: GSTP1.
1,1-Dichloroethylene => 1,1-Dichloroethylene epoxide. 1,1-Dichloroethylene + NADPH + Oxygen + H+ <=> 1,1-Dichloroethylene epoxide + NADP+ + H2O (R07089, EC 1.14.14.-). Catalysed by cytochrome P450 family 2 subfamily E1: 102969051.
1,1-Dichloroethylene epoxide => 2-(S-Glutathionyl)acetyl chloride. 1,1-Dichloroethylene epoxide + Glutathione <=> 2-(S-Glutathionyl)acetyl chloride + Hydrochloric acid (R07092, EC 2.5.1.18). Catalysed by glutathione S-transferase: 102949073, GSTM4, 102949368, GSTM3, MGST1, GSTA2, 102958599, 102958890, 102959987, 102960295, 102960578, 102960863, MGST2, GSTO1, GSTO2, 102970472, MGST3; prostaglandin-H2 D-isomerase / glutathione transferase: HPGDS; glutathione S-transferase kappa 1: GSTK1; glutathione S-transferase P: GSTP1.
2-(S-Glutathionyl)acetyl chloride => 2-(S-Glutathionyl)acetyl glutathione. 2-(S-Glutathionyl)acetyl chloride + Glutathione <=> 2-(S-Glutathionyl)acetyl glutathione + Hydrochloric acid (R07094, EC 2.5.1.18). Catalysed by glutathione S-transferase: 102949073, GSTM4, 102949368, GSTM3, MGST1, GSTA2, 102958599, 102958890, 102959987, 102960295, 102960578, 102960863, MGST2, GSTO1, GSTO2, 102970472, MGST3; prostaglandin-H2 D-isomerase / glutathione transferase: HPGDS; glutathione S-transferase kappa 1: GSTK1; glutathione S-transferase P: GSTP1.
1,1-Dichloroethylene => Chloroacetyl chloride. 1,1-Dichloroethylene + NADPH + Oxygen + H+ <=> Chloroacetyl chloride + NADP+ + H2O (R07090, EC 1.14.14.-). Catalysed by cytochrome P450 family 2 subfamily E1: 102969051.
Chloroacetyl chloride => S-(2-Chloroacetyl)glutathione. Chloroacetyl chloride + Glutathione <=> S-(2-Chloroacetyl)glutathione + Hydrochloric acid (R07093, EC 2.5.1.18). Catalysed by glutathione S-transferase: 102949073, GSTM4, 102949368, GSTM3, MGST1, GSTA2, 102958599, 102958890, 102959987, 102960295, 102960578, 102960863, MGST2, GSTO1, GSTO2, 102970472, MGST3; prostaglandin-H2 D-isomerase / glutathione transferase: HPGDS; glutathione S-transferase kappa 1: GSTK1; glutathione S-transferase P: GSTP1.
Trichloroethene => TCE epoxide. Trichloroethene + NADPH + Oxygen + H+ <=> TCE epoxide + NADP+ + H2O (R07098, EC 1.14.14.1, 1.14.14.-). Catalysed by cytochrome P450 family 1 subfamily A1: 102966263; cytochrome P450 family 1 subfamily A2: 102966939; cytochrome P450 family 2 subfamily E1: 102969051.
Trichloroethene <=> Chloral. Trichloroethene + NADPH + Oxygen + H+ <=> Chloral + NADP+ + H2O (R07099, EC 1.14.14.1, 1.14.14.-). Catalysed by cytochrome P450 family 1 subfamily A1: 102966263; cytochrome P450 family 1 subfamily A2: 102966939; cytochrome P450 family 2 subfamily E1: 102969051.
Chloral hydrate => Trichloroacetate. Chloral hydrate + NAD+ <=> Trichloroacetate + NADH + H+ (R07104, EC 1.2.1.5). Catalysed by aldehyde dehydrogenase (NAD(P)+): ALDH3A1 (102953099), ALDH3B2 (102964294), ALDH3B1 (102969525).
Chloral hydrate => Trichloroethanol. Chloral hydrate + NADH + H+ <=> Trichloroethanol + NAD+ + H2O (R07105, EC 1.1.1.1). Catalysed by S-(hydroxymethyl)glutathione dehydrogenase / alcohol dehydrogenase: ADH5 (102971488); alcohol dehydrogenase 1/7: 102970414; alcohol dehydrogenase 4: ADH4 (102971197).
Trichloroethanol <=> Trichloroethanol glucuronide. Trichloroethanol + UDP-glucuronate <=> Trichloroethanol glucuronide + UDP (R07106, EC 2.4.1.17). Catalysed by glucuronosyltransferase: UGT1A1 (102959578), 102967993, UGT2A1 (102968284).
Trichloroethanol => Trichloroacetate. Trichloroethanol + 2 NADPH + 2 Oxygen + 2 H+ <=> Trichloroacetate + 2 NADP+ + 3 H2O (R07107, EC 1.14.14.-). Catalysed by cytochrome P450 family 2 subfamily E1: 102969051.
Trichloroethene => S-(1,2-Dichlorovinyl)glutathione. Trichloroethene + Glutathione <=> S-(1,2-Dichlorovinyl)glutathione + Hydrochloric acid (R07100, EC 2.5.1.18). Catalysed by glutathione S-transferase: 102949073, GSTM4, 102949368, GSTM3, MGST1, GSTA2, 102958599, 102958890, 102959987, 102960295, 102960578, 102960863, MGST2, GSTO1, GSTO2, 102970472, MGST3; prostaglandin-H2 D-isomerase / glutathione transferase: HPGDS; glutathione S-transferase kappa 1: GSTK1; glutathione S-transferase P: GSTP1.
1,2-Dibromoethane => 2-Bromoacetaldehyde. 1,2-Dibromoethane + NADPH + Oxygen + H+ <=> 2-Bromoacetaldehyde + NADP+ + H2O + Hydrobromic acid (R07112, EC 1.14.14.-). Catalysed by cytochrome P450 family 2 subfamily E1: 102969051.
2-Bromoacetaldehyde => S-(Formylmethyl)glutathione. 2-Bromoacetaldehyde + Glutathione <=> S-(Formylmethyl)glutathione + Hydrobromic acid (R07116, EC 2.5.1.18). Catalysed by glutathione S-transferase: 102949073, GSTM4, 102949368, GSTM3, MGST1, GSTA2, 102958599, 102958890, 102959987, 102960295, 102960578, 102960863, MGST2, GSTO1, GSTO2, 102970472, MGST3; prostaglandin-H2 D-isomerase / glutathione transferase: HPGDS; glutathione S-transferase kappa 1: GSTK1; glutathione S-transferase P: GSTP1.
1,2-Dibromoethane => Glutathione episulfonium ion. 1,2-Dibromoethane + Glutathione + H+ <=> Glutathione episulfonium ion + 2 Hydrobromic acid (R07113, EC 2.5.1.18). Catalysed by glutathione S-transferase: 102949073, GSTM4, 102949368, GSTM3, MGST1, GSTA2, 102958599, 102958890, 102959987, 102960295, 102960578, 102960863, MGST2, GSTO1, GSTO2, 102970472, MGST3; prostaglandin-H2 D-isomerase / glutathione transferase: HPGDS; glutathione S-transferase kappa 1: GSTK1; glutathione S-transferase P: GSTP1.
Aflatoxin B1 => Aflatoxin M1. Aflatoxin B1 + Oxygen + NADPH + H+ <=> Aflatoxin M1 + H2O + NADP+ (R09405, EC 1.14.14.1). Catalysed by cytochrome P450 family 1 subfamily A2: 102966939.
Aflatoxin B1 => Aflatoxin B1-endo-8,9-epoxide. Aflatoxin B1 + Oxygen + NADPH + H+ <=> Aflatoxin B1-endo-8,9-epoxide + H2O + NADP+ (R09407, EC 1.14.14.1). Catalysed by cytochrome P450 family 1 subfamily A2: 102966939.
Aflatoxin B1 => Aflatoxin B1-exo-8,9-epoxide. Aflatoxin B1 + Oxygen + NADPH + H+ <=> Aflatoxin B1-exo-8,9-epoxide + H2O + NADP+ (R09408, EC 1.14.14.1). Catalysed by cytochrome P450 family 1 subfamily A2: 102966939.
Aflatoxin B1-exo-8,9-epoxide => Aflatoxin B1exo-8,9-epoxide-GSH. Aflatoxin B1-exo-8,9-epoxide + Glutathione <=> Aflatoxin B1exo-8,9-epoxide-GSH (R09409, EC 2.5.1.18). Catalysed by glutathione S-transferase: 102949073, GSTM4, 102949368, GSTM3, MGST1, GSTA2, 102958599, 102958890, 102959987, 102960295, 102960578, 102960863, MGST2, GSTO1, GSTO2, 102970472, MGST3; prostaglandin-H2 D-isomerase / glutathione transferase: HPGDS; glutathione S-transferase kappa 1: GSTK1; glutathione S-transferase P: GSTP1.
Aflatoxin B1-exo-8,9-epoxide => Aflatoxin B1 diol. Aflatoxin B1-exo-8,9-epoxide + H2O <=> Aflatoxin B1 diol (R09410, EC 3.3.2.9). Catalysed by microsomal epoxide hydrolase: EPHX1.
Aflatoxin B1 dialdehyde <=> 1,2,3,4-Tetrahydro-alpha,7-dihydroxy-beta-(hydroxymethyl)-9-methoxy-3,4-dioxocyclopenta[c][1]benzopyran-6-propanal (R09412). Catalysed by aflatoxin B1 aldehyde reductase: AKR7A2 (102957112).
1,2,3,4-Tetrahydro-alpha,7-dihydroxy-beta-(hydroxymethyl)-9-methoxy-3,4-dioxocyclopenta[c][1]benzopyran-6-propanal <=> 6-[2,3-Dihydroxy-1-(hydroxymethyl)propyl]-1,2-dihydro-7-hydroxy-9-methoxy-cyclopenta[c][1]benzopyran-3,4-dione (R09414). Catalysed by aflatoxin B1 aldehyde reductase: AKR7A2.
Aflatoxin B1 dialdehyde <=> alpha-(1,2-Dihydroxyethyl)-1,2,3,4-tetrahydro-7-hydroxy-9-methoxy-3,4-dioxocyclopenta[c][1]benzopyran-6-acetaldehyde (R09413). Catalysed by aflatoxin B1 aldehyde reductase: AKR7A2.
alpha-(1,2-Dihydroxyethyl)-1,2,3,4-tetrahydro-7-hydroxy-9-methoxy-3,4-dioxocyclopenta[c][1]benzopyran-6-acetaldehyde <=> 6-[2,3-Dihydroxy-1-(hydroxymethyl)propyl]-1,2-dihydro-7-hydroxy-9-methoxy-cyclopenta[c][1]benzopyran-3,4-dione (R09415). Catalysed by aflatoxin B1 aldehyde reductase: AKR7A2.
7,12-Dimethylbenz[a]anthracene => 1a,11b-Dihydro-4,9-dimethylbenz[a]anthra[3,4-b]oxirene. 7,12-Dimethylbenz[a]anthracene + Oxygen + NADPH + H+ <=> 1a,11b-Dihydro-4,9-dimethylbenz[a]anthra[3,4-b]oxirene + H2O + NADP+ (R09416, EC 1.14.14.1). Catalysed by cytochrome P450 family 1 subfamily B1: 102950579.
1a,11b-Dihydro-4,9-dimethylbenz[a]anthra[3,4-b]oxirene => trans-3,4-Dihydro-3,4-dihydroxy-7,12-dimethylbenz[a]anthracene. 1a,11b-Dihydro-4,9-dimethylbenz[a]anthra[3,4-b]oxirene + H2O <=> trans-3,4-Dihydro-3,4-dihydroxy-7,12-dimethylbenz[a]anthracene (R09417, EC 3.3.2.9). Catalysed by microsomal epoxide hydrolase: EPHX1.
trans-3,4-Dihydro-3,4-dihydroxy-7,12-dimethylbenz[a]anthracene => (1aalpha,2beta,3alpha,11calpha)-1a,2,3,11c-Tetrahydro-6,11-dimethylbenzo[6,7]phenanthro[3,4-b]oxirene-2,3-diol. trans-3,4-Dihydro-3,4-dihydroxy-7,12-dimethylbenz[a]anthracene + Oxygen + NADPH + H+ <=> (1aalpha,2beta,3alpha,11calpha)-1a,2,3,11c-Tetrahydro-6,11-dimethylbenzo[6,7]phenanthro[3,4-b]oxirene-2,3-diol + H2O + NADP+ (R09418, EC 1.14.14.1). Catalysed by cytochrome P450 family 1 subfamily A1: 102966263; cytochrome P450 family 1 subfamily B1: 102950579.
4-(N-Nitrosomethylamino)-1-(3-pyridyl)-1-butanone => 4-(Methylnitrosamino)-1-(3-pyridyl)-1-butanol. 4-(N-Nitrosomethylamino)-1-(3-pyridyl)-1-butanone + NADPH + H+ <=> 4-(Methylnitrosamino)-1-(3-pyridyl)-1-butanol + NADP+ (R09420, EC 1.1.1.146, 1.1.1.184). Catalysed by carbonyl reductase 1: 102951798, 102962462, 102963221, 107180402; carbonyl reductase 2: 102949571; carbonyl reductase 3: CBR3 (102952382); corticosteroid 11-beta-dehydrogenase isozyme 1: HSD11B1 (102967279).
Links 4-(Methylnitrosamino)-1-(3-pyridyl)-1-butanol and 4-(Methylnitrosamino)-1-(3-pyridyl)-1-butanol glucuronide. 4-(Methylnitrosamino)-1-(3-pyridyl)-1-butanol + UDP-glucuronate <=> 4-(Methylnitrosamino)-1-(3-pyridyl)-1-butanol glucuronide + UDP (R09426, EC 2.4.1.17). Catalysed by glucuronosyltransferase: UGT1A1, 102967993, UGT2A1.
Links 4-(Methylnitrosamino)-1-(3-pyridyl)-1-butanol and NNAL-N-glucuronide. 4-(Methylnitrosamino)-1-(3-pyridyl)-1-butanol + UDP-glucuronate <=> NNAL-N-glucuronide + UDP (R09427, EC 2.4.1.17). Catalysed by glucuronosyltransferase: UGT1A1, 102967993, UGT2A1.
4-(N-Nitrosomethylamino)-1-(3-pyridyl)-1-butanone => 4-[(Hydroxymethyl)nitrosoamino]-1-(3-pyridinyl)-1-butanone. 4-(N-Nitrosomethylamino)-1-(3-pyridyl)-1-butanone + Oxygen + NADPH + H+ <=> 4-[(Hydroxymethyl)nitrosoamino]-1-(3-pyridinyl)-1-butanone + H2O + NADP+ (R09421, EC 1.14.14.-). Catalysed by cytochrome P450 family 2 subfamily E1: 102969051.
4-(N-Nitrosomethylamino)-1-(3-pyridyl)-1-butanone => 4-Hydroxy-4-(methylnitrosoamino)-1-(3-pyridinyl)-1-butanone. 4-(N-Nitrosomethylamino)-1-(3-pyridyl)-1-butanone + Oxygen + NADPH + H+ <=> 4-Hydroxy-4-(methylnitrosoamino)-1-(3-pyridinyl)-1-butanone + H2O + NADP+ (R09423, EC 1.14.14.1). Catalysed by cytochrome P450 family 1 subfamily A1: 102966263.
7,12-Dimethylbenz[a]anthracene => 7,12-Dimethylbenz[a]anthracene 5,6-oxide. 7,12-Dimethylbenz[a]anthracene + Oxygen + NADPH + H+ <=> 7,12-Dimethylbenz[a]anthracene 5,6-oxide + H2O + NADP+ (R09442, EC 1.14.14.1). Catalysed by cytochrome P450 family 1 subfamily A1: 102966263; cytochrome P450 family 1 subfamily B1: 102950579.
7,12-Dimethylbenz[a]anthracene 5,6-oxide => trans-5,6-Dihydro-5,6-dihydroxy-7,12-dimethylbenz[a]anthracene. 7,12-Dimethylbenz[a]anthracene 5,6-oxide + H2O <=> trans-5,6-Dihydro-5,6-dihydroxy-7,12-dimethylbenz[a]anthracene (R09443, EC 3.3.2.9). Catalysed by microsomal epoxide hydrolase: EPHX1.
